A KEGG organism pathway
Organism: Candidatus Nitrosocaldus cavascurensis (Prokaryotes > Archaea > Nitrososphaerota > Nitrosocaldus)
Genes are placed on KEGG's reference pathway by orthology. The organism may not use every step.

## Reaction sequence 1 (genes listed for only part of it)
(1) Uroporphyrinogen III => Precorrin 2. 2 S-Adenosyl-L-methionine + Uroporphyrinogen III <=> 2 S-Adenosyl-L-homocysteine + Precorrin 2 (R03194, EC 2.1.1.107). Catalysed by uroporphyrin-III C-methyltransferase: NCAV_0222.
(2) Precorrin 2 => Sirohydrochlorin. Precorrin 2 + NAD+ <=> Sirohydrochlorin + NADH + H+ (R03947, EC 1.3.1.76). Catalysed by precorrin-2 dehydrogenase: NCAV_0217.
(3) Sirohydrochlorin => Cobalt-sirohydrochlorin. Sirohydrochlorin + Cobalt ion <=> Cobalt-sirohydrochlorin + 2 H+ (R05807, EC 4.99.1.3). Catalysed by sirohydrochlorin cobaltochelatase: NCAV_1643.
(4) Cobalt-sirohydrochlorin => Cobalt-factor III. Cobalt-sirohydrochlorin + S-Adenosyl-L-methionine <=> Cobalt-factor III + S-Adenosyl-L-homocysteine (R05808, EC 2.1.1.151). Catalysed by precorrin-2/cobalt-factor-2 C20-methyltransferase: cobI (NCAV_0108).
(5) Cobalt-factor III => Cobalt-precorrin 4. S-Adenosyl-L-methionine + Cobalt-factor III + Reduced acceptor <=> S-Adenosyl-L-homocysteine + Cobalt-precorrin 4 + Acceptor (R11580, EC 2.1.1.272). Catalysed by precorrin-3B C17-methyltransferase / cobalt-factor III methyltransferase: NCAV_1693.
(6) Cobalt-precorrin 4 => Cobalt-precorrin 5A. Cobalt-precorrin 4 + S-Adenosyl-L-methionine <=> Cobalt-precorrin 5A + S-Adenosyl-L-homocysteine (R05810, EC 2.1.1.271). Catalysed by precorrin-4/cobalt-precorrin-4 C11-methyltransferase: cbiF (NCAV_0109).
(7) Cobalt-precorrin 5A => Cobalt-precorrin 5B. Cobalt-precorrin 5A + H2O <=> Cobalt-precorrin 5B + Acetaldehyde (R07772, EC 3.7.1.12). Catalysed by cobalt-precorrin 5A hydrolase: cbiG (NCAV_1644).
(8) Cobalt-precorrin 5B => Cobalt-precorrin 6. Cobalt-precorrin 5B + S-Adenosyl-L-methionine <=> Cobalt-precorrin 6 + S-Adenosyl-L-homocysteine (R07773, EC 2.1.1.195). Catalysed by cobalt-precorrin-5B (C1)-methyltransferase: cbiD (NCAV_1645).
(9) Cobalt-precorrin 6 => Cobalt-dihydro-precorrin 6. Reaction R05812. No gene is listed for this step.
(10) Cobalt-dihydro-precorrin 6 => Cobalt-precorrin 7. Cobalt-dihydro-precorrin 6 + S-Adenosyl-L-methionine <=> Cobalt-precorrin 7 + S-Adenosyl-L-homocysteine + CO2 (R07774, EC 2.1.1.196). Catalysed by cobalt-precorrin-6B (C15)-methyltransferase: cbiT (NCAV_0107).
(11) Cobalt-precorrin 7 => Cobalt-precorrin 8. Cobalt-precorrin 7 + S-Adenosyl-L-methionine <=> Cobalt-precorrin 8 + S-Adenosyl-L-homocysteine (R07775, EC 2.1.1.289). Catalysed by cobalt-precorrin-7 (C5)-methyltransferase: NCAV_0004.
(12) Cobalt-precorrin 8 <=> Cobyrinate (R05814, EC 5.4.99.60). Catalysed by precorrin-8X/cobalt-precorrin-8 methylmutase: cbiC (NCAV_1642).
(13) Cobyrinate => Cob(II)yrinate a,c diamide. Cobyrinate + 2 L-Glutamine + 2 ATP + 2 H2O <=> Cob(II)yrinate a,c diamide + 2 L-Glutamate + 2 ADP + 2 Orthophosphate (R05815, EC 6.3.5.11). Catalysed by cobyrinic acid a,c-diamide synthase: cbiA (NCAV_1641).

## Reaction sequence 2 (genes listed for only part of it)
(1) L-Glutamyl-tRNA(Glu) => (S)-4-Amino-5-oxopentanoate. L-Glutamyl-tRNA(Glu) + NADPH + H+ <=> (S)-4-Amino-5-oxopentanoate + tRNA(Glu) + NADP+ (R04109, EC 1.2.1.70). Catalysed by glutamyl-tRNA reductase: hemA (NCAV_0218).
(2) (S)-4-Amino-5-oxopentanoate => 5-Aminolevulinate. 5-Aminolevulinate <=> (S)-4-Amino-5-oxopentanoate (R02272, EC 5.4.3.8). Catalysed by glutamate-1-semialdehyde 2,1-aminomutase: hemL (NCAV_0220), hemL (NCAV_1150).
(3) 5-Aminolevulinate => Porphobilinogen. 2 5-Aminolevulinate <=> Porphobilinogen + 2 H2O (R00036, EC 4.2.1.24). Catalysed by porphobilinogen synthase: hemB (NCAV_0219).
(4) Porphobilinogen => Hydroxymethylbilane. 4 Porphobilinogen + H2O <=> Hydroxymethylbilane + 4 Ammonia (R00084, EC 2.5.1.61). Catalysed by hydroxymethylbilane synthase: hemC (NCAV_0221).
(5) Hydroxymethylbilane => Uroporphyrinogen III. Hydroxymethylbilane <=> Uroporphyrinogen III + H2O (R03165, EC 4.2.1.75). Catalysed by uroporphyrinogen-III synthase: NCAV_0223.
(6) Uroporphyrinogen III => Precorrin 2. Reaction R03194 (NCAV_0222), as in step 1 of reaction sequence 1.
(7) Precorrin 2 => Sirohydrochlorin. Reaction R03947 (NCAV_0217), as in step 2 of reaction sequence 1.
(8) Sirohydrochlorin => Siroheme. Reaction R02864. No gene is listed for this step.

## Reaction sequence 3 (genes listed for only part of it)
(1) Cob(II)yrinate a,c diamide => Adenosyl cobyrinate a,c diamide. 2 ATP + 2 Cob(II)yrinate a,c diamide + [Reduced NADPH---hemoprotein reductase] <=> 2 Triphosphate + 2 Adenosyl cobyrinate a,c diamide + [Oxidized NADPH---hemoprotein reductase] (R12184, EC 2.5.1.17). Catalysed by cob(I)alamin adenosyltransferase: yvqK (NCAV_1423); cob(I)alamin adenosyltransferase: NCAV_1640.
(2) Adenosyl cobyrinate a,c diamide => Adenosyl cobyrinate hexaamide. Adenosyl cobyrinate a,c diamide + 4 L-Glutamine + 4 ATP + 4 H2O <=> Adenosyl cobyrinate hexaamide + 4 L-Glutamate + 4 Orthophosphate + 4 ADP (R05225, EC 6.3.5.10). Catalysed by adenosylcobyric acid synthase: cobQ (NCAV_0145).
(3) Adenosyl cobyrinate hexaamide => Adenosyl cobinamide. ATP + Adenosyl cobyrinate hexaamide + (R)-1-Aminopropan-2-ol <=> ADP + Orthophosphate + Adenosyl cobinamide (R07302, EC 6.3.1.10). Catalysed by adenosylcobinamide-phosphate synthase: cobD (NCAV_0146).
(4) Adenosyl cobinamide => Adenosyl cobinamide phosphate. Reaction R05221 or R06558. No gene is listed for this step.
- Alternative to steps 3-4: Adenosyl cobyrinate hexaamide => Adenosyl cobinamide phosphate. Adenosyl cobyrinate hexaamide + D-1-Aminopropan-2-ol O-phosphate + ATP <=> Adenosyl cobinamide phosphate + ADP + Orthophosphate (R06529, EC 6.3.1.10). Catalysed by adenosylcobinamide-phosphate synthase: cobD.
(5) Adenosyl cobinamide phosphate => Adenosine-GDP-cobinamide. Adenosyl cobinamide phosphate + GTP <=> Adenosine-GDP-cobinamide + Diphosphate (R05222, EC 2.7.7.62). Catalysed by adenosylcobinamide-phosphate guanylyltransferase: NCAV_0148.
(6) New starting compound: Dimethylbenzimidazole => N1-(5-Phospho-alpha-D-ribosyl)-5,6-dimethylbenzimidazole. Reaction R04148. No gene is listed for this step.
(7) N1-(5-Phospho-alpha-D-ribosyl)-5,6-dimethylbenzimidazole => alpha-Ribazole. Reaction R04594. No gene is listed for this step.
(8) Adenosine-GDP-cobinamide + alpha-Ribazole => Cobamide coenzyme. Cobamide coenzyme + GMP <=> Adenosine-GDP-cobinamide + alpha-Ribazole (R05223, EC 2.7.8.26). Catalysed by adenosylcobinamide-GDP ribazoletransferase: cobS (NCAV_0147).

## Reaction sequence 4 (genes listed for only part of it)
(1) Uroporphyrinogen III => Precorrin 2. Reaction R03194 (NCAV_0222), as in step 1 of reaction sequence 1.
(2) Precorrin 2 => Precorrin 3A. S-Adenosyl-L-methionine + Precorrin 2 <=> S-Adenosyl-L-homocysteine + Precorrin 3A + H+ (R03948, EC 2.1.1.130). Catalysed by precorrin-2/cobalt-factor-2 C20-methyltransferase: cobI.
(3) Precorrin 3A => Precorrin 3B. Reaction R05217. No gene is listed for this step.
(4) Precorrin 3B => Precorrin 4. S-Adenosyl-L-methionine + Precorrin 3B <=> S-Adenosyl-L-homocysteine + Precorrin 4 (R05180, EC 2.1.1.131). Catalysed by precorrin-3B C17-methyltransferase / cobalt-factor III methyltransferase: NCAV_1693.
(5) Precorrin 4 => Precorrin 5. S-Adenosyl-L-methionine + Precorrin 4 <=> S-Adenosyl-L-homocysteine + Precorrin 5 (R05181, EC 2.1.1.133). Catalysed by precorrin-4/cobalt-precorrin-4 C11-methyltransferase: cbiF.
(6) Precorrin 5 => Precorrin 6X. Reaction R05219. No gene is listed for this step.
(7) Precorrin 6X => Precorrin 6Y. Reaction R05150. No gene is listed for this step.
(8) Precorrin 6Y => Precorrin 8X. Reaction R05149. No gene is listed for this step.
(9) Precorrin 8X <=> Hydrogenobyrinate (R05177, EC 5.4.99.61). Catalysed by precorrin-8X/cobalt-precorrin-8 methylmutase: cbiC.
(10) Hydrogenobyrinate => Hydrogenobyrinate a,c diamide. Hydrogenobyrinate + 2 L-Glutamine + 2 ATP + 2 H2O <=> Hydrogenobyrinate a,c diamide + 2 Orthophosphate + 2 L-Glutamate + 2 ADP (R05224, EC 6.3.5.9). Catalysed by cobyrinic acid a,c-diamide synthase: cbiA.
(11) Hydrogenobyrinate a,c diamide => Cob(II)yrinate a,c diamide. Reaction R05227. No gene is listed for this step.

## Reaction sequence 5 (genes listed for only part of it)
(1) Siroheme => 12,18-Didecarboxysiroheme. Siroheme <=> 12,18-Didecarboxysiroheme + 2 CO2 (R12000, EC 4.1.1.111). Catalysed by siroheme decarboxylase: NCAV_0216.
(2) 12,18-Didecarboxysiroheme <=> Fe-coproporphyrin III (R12001). Catalysed by Fe-coproporphyrin III synthase: NCAV_0376.
(3) Fe-coproporphyrin III => Heme. Reaction R12002 or R11522. No gene is listed for this step.

## Further reactions
- L-Glutamate => L-Glutamyl-tRNA(Glu). tRNA(Glu) + L-Glutamate + ATP <=> L-Glutamyl-tRNA(Glu) + Diphosphate + AMP (R05578, EC 6.1.1.17). Catalysed by glutamyl-tRNA synthetase: gltX (NCAV_1520).
- Cob(I)yrinate a,c diamide => Adenosyl cobyrinate a,c diamide. Cob(I)yrinate a,c diamide + ATP <=> Adenosyl cobyrinate a,c diamide + Triphosphate (R05220, EC 2.5.1.17). Catalysed by cob(I)alamin adenosyltransferase: yvqK; cob(I)alamin adenosyltransferase: NCAV_1640.
- Protoporphyrin => Magnesium protoporphyrin. ATP + Protoporphyrin + Magnesium cation + H2O <=> ADP + Orthophosphate + Magnesium protoporphyrin + 2 H+ (R03877, EC 6.6.1.1). Catalysed by magnesium chelatase subunit I: NCAV_0314.
- Fe2+ => Fe3+. Oxygen + 4 Fe2+ + 4 H+ <=> 4 Fe3+ + 2 H2O (R00078, EC 1.16.3.1). Catalysed by bacterioferritin: NCAV_0289.
- Heme => Heme O. Heme + H2O + trans,trans-Farnesyl diphosphate <=> Heme O + Diphosphate (R07411, EC 2.5.1.141). Catalysed by heme o synthase: ctaB (NCAV_0141), ctaB (NCAV_0501).
- Cob(I)alamin => Cobamide coenzyme. ATP + Cob(I)alamin <=> Triphosphate + Cobamide coenzyme (R01492, EC 2.5.1.17). Catalysed by cob(I)alamin adenosyltransferase: yvqK; cob(I)alamin adenosyltransferase: NCAV_1640.
- L-Threonine O-3-phosphate => D-1-Aminopropan-2-ol O-phosphate. L-Threonine O-3-phosphate <=> D-1-Aminopropan-2-ol O-phosphate + CO2 (R06530, EC 4.1.1.81). Catalysed by threonine-phosphate decarboxylase: dapL (NCAV_0144).
- Cobinamide => Adenosyl cobinamide. ATP + Cobinamide <=> Triphosphate + Adenosyl cobinamide (R07268, EC 2.5.1.17). Catalysed by cob(I)alamin adenosyltransferase: yvqK; cob(I)alamin adenosyltransferase: NCAV_1640.

Name of this pathway: Porphyrin metabolism - Candidatus Nitrosocaldus cavascurensis
KEGG pathway ncv00860
Class: Metabolism > Metabolism of cofactors and vitamins

Porphyrins are a group of chemical compounds with the backbone ring structure consisting of four linked pyrrole units. Metal complexes of porphyrins, as well as those of corrinoids with the one-carbon shorter ring structure, play important biological roles. They include iron-containing heme, magnesium-containing chlorophyll, nickel-containing coenzyme F430 and cobalt-containing cobamide (such as vitamin B12 coenzyme) as shown in this map.
